Organism: Brassica rapa FPsc
Source: Brapa_FPscCyc table of 20180702 (computationally predicted pathway/genome database)

Steps:
1. H+ + H2O + 2'-deoxycytidine => 2'-deoxyuridine + ammonium (EC 3.5.4.5)
   enzyme: deoxycytidine deaminase, encoded by Brara.A02331, Brara.G00073, Brara.K00885, Brara.K00886
2. 2'-deoxyuridine + ATP => H+ + dUMP + ADP (EC 2.7.1.145, 2.7.1.21)
   enzyme: deoxyuridine kinase, encoded by Brara.A03587, Brara.B01994, Brara.B02889, Brara.C04195, Brara.G03097, Brara.H00549
3. a 5,10-methylenetetrahydrofolate + dUMP => dTMP + a 7,8-dihydrofolate (EC 2.1.1.45)
   enzyme: thymidylate synthase, encoded by Brara.A00366, Brara.C02498, Brara.C04141, Brara.K00342
4. thymidine + ATP => H+ + dTMP + ADP (EC 2.7.1.145, 2.7.1.21)
   enzyme: thymidine kinase, encoded by Brara.A03587, Brara.C04195, Brara.E03168, Brara.H00549
5. 2'-deoxycytidine + a nucleoside triphosphate => dCMP + a nucleoside diphosphate + H+ (EC 2.7.1.74)
   enzyme: 2'-deoxycytidine kinase, encoded by Brara.B01994, Brara.B02889, Brara.G03097
   follows step 1
6. ATP + dCMP => ADP + dCDP (EC 2.7.4.25, 2.7.4.14, 2.7.4.13)
   enzyme: dCMP kinase, encoded by Brara.B03596, Brara.I00505, Brara.I04148
7. ATP + dCDP => ADP + dCTP (EC 2.7.4.6)
   enzyme: dCDP kinase, encoded by Brara.I01865, Brara.H00040
   enzyme: nucleoside-diphosphate kinase, encoded by Brara.I00736, Brara.H02470, Brara.F02224, Brara.C04116, Brara.B02743, Brara.A01532, Brara.A01394
8. ATP + dTMP => ADP + dTDP (EC 2.7.4.12, 2.7.4.13, 2.7.4.9)
   enzyme: dTMP kinase, encoded by Brara.J01320
9. ATP + dTDP => ADP + dTTP (EC 2.7.4.6)
   enzyme: dTDP kinase, encoded by Brara.I01865, Brara.H00040
   enzyme: nucleoside-diphosphate kinase, encoded by Brara.I00736, Brara.H02470, Brara.F02224, Brara.C04116, Brara.B02743, Brara.A01532, Brara.A01394

Genes (28): Brara.A02331, Brara.G00073, Brara.K00885, Brara.K00886, Brara.A03587, Brara.B01994, Brara.B02889, Brara.C04195, Brara.G03097, Brara.H00549, Brara.A00366, Brara.C02498, Brara.C04141, Brara.K00342, Brara.E03168, Brara.B03596, Brara.I00505, Brara.I04148, Brara.I01865, Brara.I00736, Brara.H02470, Brara.H00040, Brara.F02224, Brara.C04116, Brara.B02743, Brara.A01532, Brara.A01394, Brara.J01320

Pathway name: superpathway of pyrimidine deoxyribonucleoside salvage

Identifier: PWY-7200
Pathway class: Pyrimidine Nucleotide Salvage
Sub-pathways: pyrimidine deoxyribonucleosides salvage; pyrimidine deoxyribonucleotide phosphorylation
Evidence in the reference record: computational

Summary (from the reference record of this pathway):
General Background Deoxyribonucleotides are synthesised de novo at the diphosphate level through reduction of the 2’-hydroxyl group of the corresponding ribonucleotides (see pyrimidine deoxyribonucleotides de novo biosynthesis I). This reduction is mediated by the key enzyme ribonucleoside-diphosphate reductase. The de novo synthesis of ribonucleotides is very expensive, and organisms have adapted to salvage potential precursors from their environment. Since nucleotides can not be imported into the cell due to the negative charge of the phosphate groups, salvage is limited to free bases and nucleosides. Salvage is very important for many types of organisms and cells. It has been shown that in quiescent or terminally differentiated mammalian cells, resting in the G0 phase, ribonucleotide reductase is not produced due to a block during transcription and the cells rely on salvage for deoxyribonucleotides for DNA repair [PMID 3044582, 1696835]. Similarly, the salvage pathway is the sole provider of deoxyribonucleotides to be used in DNA repair or mitochondrial DNA replication in G1 cells. Studies with the plant Arabidopsis thaliana showed that uracil salvage is necessary for early development [PMID 19563437] and that uridine salvage plays a crucial role in photoassimilate allocation and partioning [PMID 21828290]. The deoxyribonucleosides enter through the cell membrane by facilitated diffusion via a low affinity, high capacity, non-concentrative nucleoside carrier protein with a wide specificity, possessed by almost all animal cells [PMID 3048401]. The next step in the salvage pathway is the phosphorylation of the nucleosides to monophosphates. Once phosphorylation occurs, the nucleotides are trapped intracellularly due to their negative charge. About This Pathway Deoxyribonucleoside kinases salvage deoxyribonucleosides by phosphorylating them at the 5' position. The key enzymes in the salvage of pyrimidine deoxyribonucleosides are thymidine kinase (EC 2.7.1.21), (which also phosphorylates deoxyuridine) and deoxycytidine kinase (EC 2.7.1.74). This salvage pathway is well characterized in bacteria [PMID 402352], mammals [PMID 7494863], and plants [PMID 22897443]. Mammalian cells contain both of these kinases. In humans deoxycytidine kinase is encoded by the DCK gene, while two isozymes, encoded by TK1 and TK2, catalyze thymidine kinase activity [PMID 6281270, 8380161]. Arabidopsis thaliana posseses two thymidine kinase genes (TK1a and TK1b), and a broad substrate range deoxynucleoside kinase encoded by a single DNK gene that can phosphorylate both 2'-deoxyuridine and 2'-deoxycytidine [PMID 22897443]. Most eubacteria also employ this salvage pathway. However, some organisms, including Escherichia coli and Salmonella enterica enterica serovar Typhi, lack the enzyme that phosphorylates deoxycytidine. The yeast Saccharomyces cerevisiae does not have any deoxyribonucleoside kinases, and thus does not possess this pathway. In addition to these two kinases, the pathway also shows how 2'-deoxycytidine can be salvaged for the synthesis of deoxythymidine nucleotides. This is enabled by deamination to 2'-deoxyuridine, followed by phosphorylation by thymidine kinase to form dUMP. The latter can be converted directly to dTMP by the action of thymidylate synthase (EC 2.1.1.45). Once formed, the monophosphates are phosphorylated further to form the triphosphates that are required for DNA synthesis. dTMP is phosphorylated to the diphosphate form by a specific dTMP kinase (EC 2.7.4.9), while dCMP is phosphorylated in eukaryotes by the bifunctional UMP/CMP kinase (EC 2.7.4.14) and in prokaryotes by a dedicated (d)CMP kinase (EC 2.7.4.25). Both diphosphates, dUDP and dCDP, are phosphorylated to the triphosphate forms by the broad-substrate range nucleoside-diphosphate kinase (EC 2.7.4.6).
